Organism: Streptomyces monashensis. Proteins placed by automatic annotation (unreviewed entries).

Other members. Genes: BIV23_26645 (A0A1S2Q5B5)

Pathway: acetoin degradation (ketone degradation) in Streptomyces monashensis.
